CoA synthesis in Lactobacillus suebicus DSM 5007 KCTC 3549
Subsystem of AGORA2 Lactobacillus suebicus DSM 5007 KCTC 3549, a genome-scale metabolic model of Lactobacillus suebicus DSM 5007 KCTC 3549, version 2.01. It holds 8 reactions and 11 genes.
Reactions are grouped by the subsystem they have in other AGORA2 strains.

reaction | equation | compartment | EC | gene rule | PMID
ACPS1: acyl-carrier protein synthase | apoprotein + CoA => acyl carrier protein + H+ + adenosine 3,5-bismonophosphate(4-) | cytoplasm | 2.7.8.7 | GSK_RS11935 | -
DPRr: 2 dehydropantoate 2 reductase | 2-Dehydropantoate + H+ + NADPH <=> NADP+ + (R)-Pantoate | cytoplasm | 1.1.1.169 | GSK_RS02730 or GSK_RS00795 or GSK_RS10780 or GSK_RS07490 or GSK_RS09420 | -
PNTK: Pantothenate Kinase | ATP + (R)-Pantothenate => D-4-Phosphopantothenate + ADP + H+ | cytoplasm | 2.7.1.33 | GSK_RS03440 | -
PPNCL3: Phosphopantothenate-Cysteine Ligase | D-4-Phosphopantothenate + ATP + L-cysteine => N-((R)-4-Phosphopantothenoyl)-L-cysteine + AMP + H+ + Diphosphate | cytoplasm | 6.3.2.-, 6.3.2.5 | GSK_RS06130 | -
PPCDC: Phosphopantothenoylcysteine Decarboxylase | N-((R)-4-Phosphopantothenoyl)-L-cysteine + H+ => CO2 + Pantetheine 4-phosphate | cytoplasm | 4.1.1.36 | GSK_RS06130 and GSK_RS06130 | -
PTPAT: Phosphopantetheine Adenylyltransferase (Ec 2.7.7.3) | ATP + H+ + Pantetheine 4-phosphate => Dephospho-CoA + Diphosphate | cytoplasm | - | GSK_RS07115 or GSK_RS07700 | -
DPCOAK: Dephospho Coenzyme A Kinase | ATP + Dephospho-CoA => ADP + CoA + H+ | cytoplasm | 2.7.1.24 | GSK_RS05705 | -
r0671: (R)-4-Phosphopantothenate:L-Cysteine Ligase Ec:6.3.2.5 | D-4-Phosphopantothenate + CTP + L-cysteine => N-((R)-4-Phosphopantothenoyl)-L-cysteine + CMP + H+ + Diphosphate | cytoplasm | 6.3.2.5 | GSK_RS06130 | -

Genes: GSK_RS11935, GSK_RS05705, GSK_RS02730, GSK_RS00795, GSK_RS10780, GSK_RS07490, GSK_RS09420, GSK_RS03440, GSK_RS06130, GSK_RS07115, GSK_RS07700